A KEGG organism pathway
Organism: Melaminivora jejuensis (Prokaryotes > Bacteria > Betaproteobacteria > Melaminivora)
Projected from a reference pathway through KEGG orthologs, so not all of it need apply to this organism.

Reaction sequence 1:
Step 1: L-Glutamate => L-Glutamyl 5-phosphate. ATP + L-Glutamate <=> ADP + L-Glutamyl 5-phosphate (R00239, EC 2.7.2.11). Catalysed by glutamate 5-kinase: proB (LVC68_13130).
Step 2: L-Glutamyl 5-phosphate => L-Glutamate 5-semialdehyde. L-Glutamate 5-semialdehyde + Orthophosphate + NADP+ <=> L-Glutamyl 5-phosphate + NADPH + H+ (R03313, EC 1.2.1.41). Catalysed by glutamate-5-semialdehyde dehydrogenase: LVC68_15475.
Step 3: L-Glutamate 5-semialdehyde <=> (S)-1-Pyrroline-5-carboxylate. L-Glutamate 5-semialdehyde <=> (S)-1-Pyrroline-5-carboxylate + H2O (R03314). Non-enzymatic.
Step 4: (S)-1-Pyrroline-5-carboxylate <=> L-Proline. L-Proline + NADP+ <=> (S)-1-Pyrroline-5-carboxylate + NADPH + H+ (R01251, EC 1.5.1.2). Catalysed by pyrroline-5-carboxylate reductase: proC (LVC68_01830).

Reaction sequence 2:
Step 1: L-Proline => (S)-1-Pyrroline-5-carboxylate. L-Proline + Quinone <=> (S)-1-Pyrroline-5-carboxylate + Hydroquinone (R01253, EC 1.5.5.2). Catalysed by RHH-type transcriptional regulator, proline utilization regulon repressor / proline dehydrogenase / delta 1-pyrroline-5-carboxylate dehydrogenase: putA (LVC68_09915).
Step 2: (S)-1-Pyrroline-5-carboxylate <=> L-Glutamate 5-semialdehyde. L-Glutamate 5-semialdehyde <=> (S)-1-Pyrroline-5-carboxylate + H2O (R03314). Non-enzymatic.
Step 3: L-Glutamate 5-semialdehyde => L-Glutamate. L-Glutamate 5-semialdehyde + NADP+ + H2O <=> L-Glutamate + NADPH + H+ (R13148, EC 1.2.1.88). Catalysed by RHH-type transcriptional regulator, proline utilization regulon repressor / proline dehydrogenase / delta 1-pyrroline-5-carboxylate dehydrogenase: putA.

Reaction sequence 3 (genes listed for only part of it):
Step 1: L-Arginine => Agmatine. L-Arginine <=> Agmatine + CO2 (R00566, EC 4.1.1.19). Catalysed by arginine decarboxylase: LVC68_06865.
Step 2: Agmatine => Putrescine. Reaction R01157. No gene is listed for this step.
Step 3: New starting compound: S-Adenosyl-L-methionine => S-Adenosylmethioninamine. S-Adenosyl-L-methionine + H+ <=> S-Adenosylmethioninamine + CO2 (R00178, EC 4.1.1.50). Catalysed by S-adenosylmethionine decarboxylase: speD (LVC68_13400).
Step 4: S-Adenosylmethioninamine + Putrescine => Spermidine. S-Adenosylmethioninamine + Putrescine <=> 5'-Methylthioadenosine + Spermidine (R01920, EC 2.5.1.16). Catalysed by spermidine synthase: speE (LVC68_13405), LVC68_16460.

Further reactions:
  N4-Acetylaminobutanal => 4-Acetamidobutanoate. N4-Acetylaminobutanal + NAD+ + H2O <=> 4-Acetamidobutanoate + NADH + H+ (R05050, EC 1.2.1.3). Catalysed by aldehyde dehydrogenase (NAD+): LVC68_07075.
  (S)-1-Pyrroline-5-carboxylate <=> L-Proline. L-Proline + NAD+ <=> (S)-1-Pyrroline-5-carboxylate + NADH + H+ (R01248, EC 1.5.1.2). Catalysed by pyrroline-5-carboxylate reductase: proC.
  L-Arginine => L-Ornithine. L-Arginine + H2O <=> L-Ornithine + Urea (R00551, EC 3.5.3.1). Catalysed by arginase: rocF (LVC68_01130).
  4-Aminobutyraldehyde => 4-Aminobutanoate. 4-Aminobutyraldehyde + NADP+ + H2O <=> 4-Aminobutanoate + NADPH + H+ (R01986, EC 1.2.1.3). Catalysed by aldehyde dehydrogenase (NAD+): LVC68_07075.
  4-Aminobutyraldehyde => 4-Aminobutanoate. 4-Aminobutyraldehyde + NAD+ + H2O <=> 4-Aminobutanoate + NADH + H+ (R02549, EC 1.2.1.3). Catalysed by aldehyde dehydrogenase (NAD+): LVC68_07075.
  Creatinine <=> Creatine. Creatinine + H2O <=> Creatine (R01884, EC 3.5.2.10). Catalysed by creatinine amidohydrolase: LVC68_15200.
  L-Glutamate 5-semialdehyde => L-Glutamate. L-Glutamate 5-semialdehyde + NAD+ + H2O <=> L-Glutamate + NADH + H+ (R00245, EC 1.2.1.88). Catalysed by RHH-type transcriptional regulator, proline utilization regulon repressor / proline dehydrogenase / delta 1-pyrroline-5-carboxylate dehydrogenase: putA.
  (S)-1-Pyrroline-5-carboxylate => L-Glutamate. (S)-1-Pyrroline-5-carboxylate + NAD+ + 2 H2O <=> L-Glutamate + NADH + H+ (R00707, EC 1.2.1.88). Catalysed by RHH-type transcriptional regulator, proline utilization regulon repressor / proline dehydrogenase / delta 1-pyrroline-5-carboxylate dehydrogenase: putA.
  L-Proline => Hydroxyproline. L-Proline + 2-Oxoglutarate + Oxygen <=> Hydroxyproline + Succinate + CO2 (R01252, EC 1.14.11.2). Catalysed by prolyl 4-hydroxylase: LVC68_11935.
  L-1-Pyrroline-3-hydroxy-5-carboxylate => Hydroxyproline. Hydroxyproline + NAD+ <=> L-1-Pyrroline-3-hydroxy-5-carboxylate + NADH + H+ (R03291, EC 1.5.1.2). Catalysed by pyrroline-5-carboxylate reductase: proC.
  L-1-Pyrroline-3-hydroxy-5-carboxylate => Hydroxyproline. Hydroxyproline + NADP+ <=> L-1-Pyrroline-3-hydroxy-5-carboxylate + NADPH + H+ (R03293, EC 1.5.1.2). Catalysed by pyrroline-5-carboxylate reductase: proC.
  L-4-Hydroxyglutamate semialdehyde => L-erythro-4-Hydroxyglutamate. L-erythro-4-Hydroxyglutamate + NADH + H+ <=> L-4-Hydroxyglutamate semialdehyde + NAD+ + H2O (R05051, EC 1.2.1.88). Catalysed by RHH-type transcriptional regulator, proline utilization regulon repressor / proline dehydrogenase / delta 1-pyrroline-5-carboxylate dehydrogenase: putA.
  L-1-Pyrroline-3-hydroxy-5-carboxylate => L-erythro-4-Hydroxyglutamate. L-1-Pyrroline-3-hydroxy-5-carboxylate + NAD+ + 2 H2O <=> L-erythro-4-Hydroxyglutamate + NADH + H+ (R04444, EC 1.2.1.88). Catalysed by RHH-type transcriptional regulator, proline utilization regulon repressor / proline dehydrogenase / delta 1-pyrroline-5-carboxylate dehydrogenase: putA.
  L-1-Pyrroline-3-hydroxy-5-carboxylate => L-erythro-4-Hydroxyglutamate. L-1-Pyrroline-3-hydroxy-5-carboxylate + NADP+ + 2 H2O <=> L-erythro-4-Hydroxyglutamate + NADPH + H+ (R04445, EC 1.2.1.88). Catalysed by RHH-type transcriptional regulator, proline utilization regulon repressor / proline dehydrogenase / delta 1-pyrroline-5-carboxylate dehydrogenase: putA.
  Peptide => L-Proline. Peptide + H2O <=> L-Proline + Peptide (R00135, EC 3.4.11.5). Catalysed by proline iminopeptidase: LVC68_02695.

The pathway described above: Arginine and proline metabolism - Melaminivora jejuensis
KEGG pathway mje00330
Class: Metabolism > Amino acid metabolism

Modules complete in this genome:
  Proline biosynthesis, glutamate => proline (M00015)
  Proline degradation, proline => glutamate (M00970)
